Drought escape (DE) via ABA-independent pathway

Organism: Ficus carica
Source: Plant Reactome R-FCR-9928946

Inferred computationally, by protein orthology, from the curated rice pathway; names of forms and residue numbers follow that pathway's proteins.

Part of: Mild drought

Steps:

Step 1: Expression of Hd1 (ABA-independent)
Outputs: Homologues of Hd1
Compartment: nucleoplasm
Where:
  Homologues of Hd1 = any of FCD_00037244, FCD_00017531

Participating genes (2): FCD_00017531, FCD_00037244